Organism: Oryza punctata

Inferred computationally, by protein orthology, from the curated rice pathway; names of forms and residue numbers follow that pathway's proteins.

Steps, following the curated links (steps without a link are placed after those that make their inputs):

1. phosphorylation of SPL11
SPL11 (OPUNC12G14800) -> phospho-phosphorylated-SPL11 (OPUNC12G14800)
Compartment: nucleoplasm
Catalysed by: OPUNC07G23460, protein kinase activity
Where:
  phospho-phosphorylated-SPL11 (OPUNC12G14800): with phosphorylated residue

2. ubiquitination of SPIN6
OPUNC07G23460 -> OPUNC07G23460 {ubiquitinylated lysine}
Compartment: nucleoplasm
Catalysed by: phospho-phosphorylated-SPL11 (OPUNC12G14800), ubiquitin-ubiquitin ligase activity

3. phosphorylation of RBOHB by SDS2 complex
RBOHB (OPUNC01G14950) -> phospho-phosphorylated-RBOHB (OPUNC01G14950)
Compartment: plasma membrane
Catalysed by: phospho-phosphorylated-RLCK176 (OPUNC05G00720) [cytosol], protein kinase activity
Where:
  phospho-phosphorylated-RBOHB (OPUNC01G14950): with phosphorylated residue
  phospho-phosphorylated-RLCK176 (OPUNC05G00720): with phosphorylated residue

4. RBOHB generate superoxide in plasma membrane in response to biotic stress
O2 + NADPH -> NADP+ + H+ + O2.-
Compartment: cytosol
Catalysed by: phospho-phosphorylated-RBOHB (OPUNC01G14950) [plasma membrane], oxidoreductase activity, acting on NAD(P)H (EC 1.6)
Where:
  O2.- = superoxide

5. fungal pathogen recognition step1 by LYP6
LYP6 (OPUNC06G06520) [plasma membrane] + chitin [extracellular region] -> chitin:LYP6 [plasma membrane]
Where:
  chitin = complex of GlcNAc
  GlcNAc = aldehydo-N-acetyl-D-glucosamine
  chitin:LYP6 = complex of LYP6 (OPUNC06G06520), chitin (from fungal pathogen)
  chitin (from fungal pathogen) = complex of GlcNAc
Leads to: step 6

6. Fungal recognition step 2: LYP6:chitin activates CERK1
CERK1:RacGEF1 + chitin:LYP6 -> chitin:LYP6:phospho-CERK1:RacGEF1
Compartment: plasma membrane
Where:
  CERK1:RacGEF1 = complex of Homologues of RacGEF1, CERK1 (OPUNC08G20000)
  Homologues of RacGEF1 = any of OPUNC01G36160, OPUNC01G36180
  chitin:LYP6:phospho-CERK1:RacGEF1 = complex of chitin:LYP6, phospho-phosphorylated-CERK1 (OPUNC08G20000), Homologues of RacGEF1
  phospho-phosphorylated-CERK1 (OPUNC08G20000): with phosphorylated residue

7. Superoxide dismutase cytosol
H+ + O2.- -> O2 + H2O2
Compartment: cytosol
Catalysed by: SOD/SODCC, superoxide dismutase copper chaperone activity
Where:
  SOD/SODCC = any of OPUNC07G23940, OPUNC03G16770
Follows, from another pathway: RBOHs generate superoxide from oxygen in plasma membrane
Leads on, in another pathway, to: Catalase cytosol

8. fungal pathogen recognition step1 by LYP4
LYP4 (OPUNC09G10850) [plasma membrane] + chitin [extracellular region] -> chitin:LYP4 [plasma membrane]
Where:
  chitin:LYP4 = complex of LYP4 (OPUNC09G10850), chitin (from fungal pathogen)

9. Fungal recognition step 2: CEBiP:chitin activates CERK1
CERK1:RacGEF1 + 2xCEBiP:Chitin -> Chitin:CEBiP:PhosCERK1:RacGEF1
Compartment: plasma membrane
Where:
  2xCEBiP:Chitin = complex of 2 CEBiP (OPUNC03G02460), chitin (from fungal pathogen)
  Chitin:CEBiP:PhosCERK1:RacGEF1 = complex of Homologues of RacGEF1, phospho-phosphorylated-CERK1 (OPUNC08G20000), 2xCEBiP:Chitin

Participating genes (12): OPUNC01G14950, OPUNC01G36160, OPUNC01G36180, OPUNC03G02460, OPUNC03G16770, OPUNC05G00720, OPUNC06G06520, OPUNC07G23460, OPUNC07G23940, OPUNC08G20000, OPUNC09G10850, OPUNC12G14800

These steps make up the pathway: Recognition of fungal and bacterial pathogens and immunity response
Plant Reactome R-OPU-9611432; GO: response to stress (GO:0006950)

Parent pathway: Responses to stimuli: biotic stimuli and stresses